Ent-kaurene biosynthesis

Organism: Trifolium pratense
Source: Plant Reactome R-TPR-1119348; GO: ent-kaurene biosynthetic process (GO:0033332)

Inferred computationally, by protein orthology, from the curated rice pathway; names of forms and residue numbers follow that pathway's proteins.

Part of: Secondary metabolism

Steps in order:

Step 1: ent-copalyl diphosphate synthase
Reaction: geranylgeranyl diphosphate → ent-copalyl diphosphate
Location: plastid stroma
Catalysed by: Ent-copalyl diphosphate synthase [chloroplast], ent-copalyl diphosphate synthase activity (EC 5.5.1.13)
Where:
  geranylgeranyl diphosphate = 2-trans,6-trans,10-trans-geranylgeranyl diphosphate
  ent-copalyl diphosphate = 5beta,9alpha,10alpha-labda-8(20),13-dien-15-yl diphosphate
  Ent-copalyl diphosphate synthase = any of Tp57577_TGAC_v2_gene9924, Homologues of ent-kaurene synthase
  Homologues of ent-kaurene synthase = any of Tp57577_TGAC_v2_gene9922, Tp57577_TGAC_v2_gene126
Followed by: step 2

Step 2: Ent-kaurene synthase
Reaction: ent-copalyl diphosphate [plastid stroma] → PPi [chloroplast] + ent-kaur-16-ene [plastid stroma]
Catalysed by: Homologues of ent-kaurene synthase [chloroplast], ent-kaurene synthase activity (EC 4.2.3.19)
Where:
  ent-kaur-16-ene = ent-kaurene

Members (5): Tp57577_TGAC_v2_gene126, Tp57577_TGAC_v2_gene28437, Tp57577_TGAC_v2_gene3601, Tp57577_TGAC_v2_gene9922, Tp57577_TGAC_v2_gene9924